Pathway: Inositol phosphate metabolism - Chryseobacterium balustinum
KEGG pathway cbp00562
Organism: Chryseobacterium balustinum (Prokaryotes > Bacteria > Bacteroidota > Chryseobacterium)
Derived from the reference map by orthology, which does not show that the pathway is active here.
Only part of this genome's gene assignments is listed here.
Class: Metabolism > Carbohydrate metabolism

Reactions:
* Glycerone phosphate => D-Glyceraldehyde 3-phosphate. D-Glyceraldehyde 3-phosphate <=> Glycerone phosphate (R01015, EC 5.3.1.1). Catalysed by triosephosphate isomerase (TIM): EB354_12325.
